Organism: Fukomys damarensis. Proteins placed by automatic annotation (unreviewed entries).

Member: 3-hydroxyacyl-[acyl-carrier-protein] dehydratase (EC 4.2.1.59); 3-oxoacyl-[acyl-carrier-protein] reductase (EC 1.1.1.100); beta-ketoacyl-[acyl-carrier-protein] synthase I (EC 2.3.1.41); [acyl-carrier-protein] S-malonyltransferase (EC 2.3.1.39); enoyl-[acyl-carrier-protein] reductase (NADPH, Re-specific) (EC 1.3.1.39); enoyl-[acyl-carrier-protein] reductase (EC 1.3.1.104); oleoyl-[acyl-carrier-protein] hydrolase (EC 3.1.2.14); [acyl-carrier-protein] S-acetyltransferase (EC 2.3.1.38). Genes: H920_02959 (A0A091DZN4)
  a (3R)-hydroxyacyl-[ACP] = a (2E)-enoyl-[ACP] + H2O [RHEA:13097]
  (3R)-hydroxydecanoyl-[ACP] = (2E)-decenoyl-[ACP] + H2O [RHEA:41860]
  a (3R)-hydroxyacyl-[ACP] + NADP(+) = a 3-oxoacyl-[ACP] + NADPH + H(+) [RHEA:17397]
  a fatty acyl-[ACP] + malonyl-[ACP] + H(+) = a 3-oxoacyl-[ACP] + holo-[ACP] + CO2 [RHEA:22836]
  holo-[ACP] + malonyl-CoA = malonyl-[ACP] + CoA [RHEA:41792]
  decanoyl-[ACP] + malonyl-[ACP] + H(+) = 3-oxododecanoyl-[ACP] + holo-[ACP] + CO2 [RHEA:41868]
  tetradecanoyl-[ACP] + malonyl-[ACP] + H(+) = 3-oxohexadecanoyl-[ACP] + holo-[ACP] + CO2 [RHEA:41900]
  octanoyl-[ACP] + malonyl-[ACP] + H(+) = 3-oxodecanoyl-[ACP] + holo-[ACP] + CO2 [RHEA:41852]
  hexanoyl-[ACP] + malonyl-[ACP] + H(+) = 3-oxooctanoyl-[ACP] + holo-[ACP] + CO2 [RHEA:41836]
  dodecanoyl-[ACP] + malonyl-[ACP] + H(+) = 3-oxotetradecanoyl-[ACP] + holo-[ACP] + CO2 [RHEA:41884]
  butanoyl-[ACP] + malonyl-[ACP] + H(+) = 3-oxohexanoyl-[ACP] + holo-[ACP] + CO2 [RHEA:41820]
  a 2,3-saturated acyl-[ACP] + NADP(+) = a (2E)-enoyl-[ACP] + NADPH + H(+) [RHEA:22564]
  (3R)-hydroxyhexadecanoyl-[ACP] = (2E)-hexadecenoyl-[ACP] + H2O [RHEA:41908]
  (3R)-hydroxyhexanoyl-[ACP] = (2E)-hexenoyl-[ACP] + H2O [RHEA:41828]
  3-oxodecanoyl-[ACP] + NADPH + H(+) = (3R)-hydroxydecanoyl-[ACP] + NADP(+) [RHEA:41856]
  3-oxohexanoyl-[ACP] + NADPH + H(+) = (3R)-hydroxyhexanoyl-[ACP] + NADP(+) [RHEA:41824]
  hexadecanoyl-[ACP] + malonyl-[ACP] + H(+) = 3-oxooctadecanoyl-[ACP] + holo-[ACP] + CO2 [RHEA:41916]
  (3R)-hydroxytetradecanoyl-[ACP] = (2E)-tetradecenoyl-[ACP] + H2O [RHEA:41892]
  3-oxobutanoyl-[ACP] + NADPH + H(+) = (3R)-hydroxybutanoyl-[ACP] + NADP(+) [RHEA:41804]
  (3R)-hydroxybutanoyl-[ACP] = (2E)-butenoyl-[ACP] + H2O [RHEA:41808]
  3-oxooctanoyl-[ACP] + NADPH + H(+) = (3R)-hydroxyoctanoyl-[ACP] + NADP(+) [RHEA:41840]
  (2E)-butenoyl-[ACP] + NADPH + H(+) = butanoyl-[ACP] + NADP(+) [RHEA:41812]
  (3R)-hydroxydodecanoyl-[ACP] = (2E)-dodecenoyl-[ACP] + H2O [RHEA:41876]
  (3R)-hydroxyoctanoyl-[ACP] = (2E)-octenoyl-[ACP] + H2O [RHEA:41844]
  3-oxohexadecanoyl-[ACP] + NADPH + H(+) = (3R)-hydroxyhexadecanoyl-[ACP] + NADP(+) [RHEA:41904]
  tetradecanoyl-[ACP] + H2O = tetradecanoate + holo-[ACP] + H(+) [RHEA:30123]
  3-oxooctadecanoyl-[ACP] + NADPH + H(+) = (3R)-hydroxyoctadecanoyl-[ACP] + NADP(+) [RHEA:41920]
  holo-[ACP] + acetyl-CoA = acetyl-[ACP] + CoA [RHEA:41788]
  hexadecanoyl-[ACP] + H2O = hexadecanoate + holo-[ACP] + H(+) [RHEA:41932]
  (2E)-tetradecenoyl-[ACP] + NADPH + H(+) = tetradecanoyl-[ACP] + NADP(+) [RHEA:41896]
  (2E)-hexenoyl-[ACP] + NADPH + H(+) = hexanoyl-[ACP] + NADP(+) [RHEA:41832]
  (2E)-hexadecenoyl-[ACP] + NADPH + H(+) = hexadecanoyl-[ACP] + NADP(+) [RHEA:41912]
  (2E)-octenoyl-[ACP] + NADPH + H(+) = octanoyl-[ACP] + NADP(+) [RHEA:41848]
  (3R)-hydroxyoctadecanoyl-[ACP] = (2E)-octadecenoyl-[ACP] + H2O [RHEA:41924]
  (2E)-octadecenoyl-[ACP] + NADPH + H(+) = octadecanoyl-[ACP] + NADP(+) [RHEA:41928]
  acetyl-[ACP] + malonyl-[ACP] + H(+) = 3-oxobutanoyl-[ACP] + holo-[ACP] + CO2 [RHEA:41800]
  3-oxotetradecanoyl-[ACP] + NADPH + H(+) = (3R)-hydroxytetradecanoyl-[ACP] + NADP(+) [RHEA:41888]
  3-oxododecanoyl-[ACP] + NADPH + H(+) = (3R)-hydroxydodecanoyl-[ACP] + NADP(+) [RHEA:41872]
  (2E)-decenoyl-[ACP] + NADPH + H(+) = decanoyl-[ACP] + NADP(+) [RHEA:41864]
  (2E)-dodecenoyl-[ACP] + NADPH + H(+) = dodecanoyl-[ACP] + NADP(+) [RHEA:41880]
Member: beta-ketoacyl-[acyl-carrier-protein] synthase I (EC 2.3.1.41). Genes: H920_12113 (A0A091D8A6)
  a fatty acyl-[ACP] + malonyl-[ACP] + H(+) = a 3-oxoacyl-[ACP] + holo-[ACP] + CO2 [RHEA:22836]
  hexanoyl-[ACP] + malonyl-[ACP] + H(+) = 3-oxooctanoyl-[ACP] + holo-[ACP] + CO2 [RHEA:41836]
  tetradecanoyl-[ACP] + malonyl-[ACP] + H(+) = 3-oxohexadecanoyl-[ACP] + holo-[ACP] + CO2 [RHEA:41900]
  dodecanoyl-[ACP] + malonyl-[ACP] + H(+) = 3-oxotetradecanoyl-[ACP] + holo-[ACP] + CO2 [RHEA:41884]
  decanoyl-[ACP] + malonyl-[ACP] + H(+) = 3-oxododecanoyl-[ACP] + holo-[ACP] + CO2 [RHEA:41868]
  octanoyl-[ACP] + malonyl-[ACP] + H(+) = 3-oxodecanoyl-[ACP] + holo-[ACP] + CO2 [RHEA:41852]
  butanoyl-[ACP] + malonyl-[ACP] + H(+) = 3-oxohexanoyl-[ACP] + holo-[ACP] + CO2 [RHEA:41820]
Member: very-long-chain 3-oxoacyl-CoA synthase (EC 2.3.1.199). Genes: ELOVL1 (H920_00925, A0A091E4Y1)
  a very-long-chain acyl-CoA + malonyl-CoA + H(+) = a very-long-chain 3-oxoacyl-CoA + CO2 + CoA [RHEA:32727]
Member: very-long-chain (3R)-3-hydroxyacyl-CoA dehydratase (EC 4.2.1.134). Genes: H920_19230 (A0A091CP80), H920_13454 (A0A091D3P2), H920_16249 (A0A091DHV2), H920_00251 (A0A091E1R6)
  a very-long-chain (3R)-3-hydroxyacyl-CoA = a very-long-chain (2E)-enoyl-CoA + H2O [RHEA:45812]
  (3R)-hydroxyhexadecanoyl-CoA = (2E)-hexadecenoyl-CoA + H2O [RHEA:39159]

Pathway: fatty acid biosynthesis (lipid metabolism) in Fukomys damarensis.
